Peptidoglycan biosynthesis in Rubripirellula reticaptiva

Class: Cell wall biogenesis. Proteins placed by automatic annotation (unreviewed entries).

Member: UDP-N-acetylmuramate dehydrogenase (EC 1.3.1.98). Genes: murB (Poly59_51800, A0A5C6EIK6)
  UDP-N-acetyl-alpha-D-muramate + NADP(+) = UDP-N-acetyl-3-O-(1-carboxyvinyl)-alpha-D-glucosamine + NADPH + H(+) [RHEA:12248]
Other members. Genes: Poly59_51910 (A0A5C6EIR5)
